Organism: Cecembia lonarensis LW9. Proteins placed by automatic annotation (unreviewed entries).

Member: beta-ketoacyl-[acyl-carrier-protein] synthase III (EC 2.3.1.180). Genes: fabH_1 (B879_00970, K1L6Q1), fabH_4 (B879_03407, K1LV01)
  malonyl-[ACP] + acetyl-CoA + H(+) = 3-oxobutanoyl-[ACP] + CO2 + CoA [RHEA:12080]
Member: 3-oxoacyl-[acyl-carrier-protein] reductase (EC 1.1.1.100). Genes: fabG_8 (B879_04047, K1LAE2)
  a (3R)-hydroxyacyl-[ACP] + NADP(+) = a 3-oxoacyl-[ACP] + NADPH + H(+) [RHEA:17397]
Member: beta-ketoacyl-[acyl-carrier-protein] synthase I (EC 2.3.1.41); beta-ketoacyl-[acyl-carrier-protein] synthase II (EC 2.3.1.179). Genes: fabF (B879_00073, K1M511)
  a fatty acyl-[ACP] + malonyl-[ACP] + H(+) = a 3-oxoacyl-[ACP] + holo-[ACP] + CO2 [RHEA:22836]
  (9Z)-hexadecenoyl-[ACP] + malonyl-[ACP] + H(+) = 3-oxo-(11Z)-octadecenoyl-[ACP] + holo-[ACP] + CO2 [RHEA:55040]
Other members. Genes: accB (B879_00972, K1LJC9), acpP (B879_00072, K1LLN0)

Pathway: fatty acid biosynthesis (lipid metabolism) in Cecembia lonarensis LW9.
